Pathway: Valine, leucine and isoleucine degradation - Aquisphaera giovannonii
KEGG pathway agv00280
Organism: Aquisphaera giovannonii (Prokaryotes > Bacteria > Planctomycetota > Aquisphaera)
Derived from the reference map by orthology, which does not show that the pathway is active here.
Class: Metabolism > Amino acid metabolism

Propanoyl-CoA metabolism, propanoyl-CoA => succinyl-CoA (module M00741, complete in this genome):
1. Propanoyl-CoA => (S)-Methylmalonyl-CoA. ATP + Propanoyl-CoA + HCO3- <=> ADP + Orthophosphate + (S)-Methylmalonyl-CoA (R01859, EC 6.4.1.3). Catalysed by propionyl-CoA carboxylase alpha subunit: accA1 (OJF2_37080); propionyl-CoA carboxylase beta subunit: accD5 (OJF2_37090).
2. (S)-Methylmalonyl-CoA <=> (R)-Methylmalonyl-CoA. (R)-Methylmalonyl-CoA <=> (S)-Methylmalonyl-CoA (R02765, EC 5.1.99.1). Catalysed by methylmalonyl-CoA/ethylmalonyl-CoA epimerase: OJF2_03110.
3. (R)-Methylmalonyl-CoA <=> Succinyl-CoA (R00833, EC 5.4.99.2). Catalysed by methylmalonyl-CoA mutase: scpA (OJF2_02980).

Further reactions:
- L-Leucine <=> 4-Methyl-2-oxopentanoate. L-Leucine + 2-Oxoglutarate <=> 4-Methyl-2-oxopentanoate + L-Glutamate (R01090, EC 2.6.1.42). Catalysed by branched-chain amino acid aminotransferase: ilvE_1 (OJF2_11090), ilvE_2 (OJF2_23090).
- Enzyme N6-(dihydrolipoyl)lysine => Enzyme N6-(lipoyl)lysine. Enzyme N6-(dihydrolipoyl)lysine + NAD+ <=> Enzyme N6-(lipoyl)lysine + NADH + H+ (R07618, EC 1.8.1.4). Catalysed by dihydrolipoyl dehydrogenase: lpd3_1 (OJF2_48510), lpd3_2 (OJF2_52330).
- 3-Methylcrotonyl-CoA => 3-Methylglutaconyl-CoA. ATP + 3-Methylcrotonyl-CoA + HCO3- <=> ADP + Orthophosphate + 3-Methylglutaconyl-CoA (R04138, EC 6.4.1.4). Catalysed by 3-methylcrotonyl-CoA carboxylase beta subunit: OJF2_40790.
- 3-Methylglutaconyl-CoA <=> (S)-3-Hydroxy-3-methylglutaryl-CoA. (S)-3-Hydroxy-3-methylglutaryl-CoA <=> 3-Methylglutaconyl-CoA + H2O (R02085, EC 4.2.1.18). Catalysed by methylglutaconyl-CoA hydratase: paaF (OJF2_15620), echA8 (OJF2_40820).
- Acetyl-CoA <=> Acetoacetyl-CoA. 2 Acetyl-CoA <=> CoA + Acetoacetyl-CoA (R00238, EC 2.3.1.9). Catalysed by acetyl-CoA C-acetyltransferase: thlA (OJF2_37010).
- (S)-3-Hydroxyisobutyrate <=> (S)-Methylmalonate semialdehyde. (S)-3-Hydroxyisobutyrate + NAD+ <=> (S)-Methylmalonate semialdehyde + NADH + H+ (R05066, EC 1.1.1.31). Catalysed by 3-hydroxyisobutyrate dehydrogenase: glxR (OJF2_29440).
- (S)-Methylmalonate semialdehyde => Methylmalonate. (S)-Methylmalonate semialdehyde + NAD+ + H2O <=> Methylmalonate + NADH + H+ (R03869, EC 1.2.1.3). Catalysed by aldehyde dehydrogenase (NAD+): betB (OJF2_56630).
- L-Valine <=> 3-Methyl-2-oxobutanoic acid. L-Valine + 2-Oxoglutarate <=> 3-Methyl-2-oxobutanoic acid + L-Glutamate (R01214, EC 2.6.1.42). Catalysed by branched-chain amino acid aminotransferase: ilvE_1, ilvE_2.
- 2-Methyl-3-oxopropanoate => Propanoyl-CoA. 2-Methyl-3-oxopropanoate + CoA + NAD+ <=> Propanoyl-CoA + CO2 + NADH + H+ (R00922, EC 1.2.1.27). Catalysed by malonate-semialdehyde dehydrogenase (acetylating) / methylmalonate-semialdehyde dehydrogenase: iolA_1 (OJF2_03360), iolA_2 (OJF2_43070).
- L-Isoleucine <=> (S)-3-Methyl-2-oxopentanoic acid. L-Isoleucine + 2-Oxoglutarate <=> (S)-3-Methyl-2-oxopentanoic acid + L-Glutamate (R02199, EC 2.6.1.42). Catalysed by branched-chain amino acid aminotransferase: ilvE_1, ilvE_2.

Modules complete in this genome:
- Propanoyl-CoA metabolism, propanoyl-CoA => succinyl-CoA (M00741)
